MapMan bin: Solute transport > channels > AMT family > ammonium transporter (AMT2/3)
Species: Actinidia chinensis
Database: MapMan bin assignment (PLAZA 5.0)
Identifier: 24.3.4.2
Parent bin: Solute transport > channels > AMT family

Genes assigned to this bin (6):
Actinidia20751, Actinidia14618, Actinidia16525, Actinidia24928, Actinidia32529, Actinidia17399
